Pathway: O-Antigen repeat unit biosynthesis - Mycobacterium sp. MCS
KEGG pathway mmc00542
Organism: Mycobacterium sp. MCS (Prokaryotes > Bacteria > Actinomycetota > Mycobacterium)
Derived from the reference map by orthology, which does not show that the pathway is active here.
Class: Metabolism > Glycan biosynthesis and metabolism

[Genes]
- Mmcs_3884: glycosyl transferase, family 4 [K02851; EC 2.7.8.33, 2.7.8.35]
